Fatty Acid Degradation in Nitrospina gracilis 3 211
Subsystem of EMBL GEMs Nitrospina gracilis 3 211, a genome-scale metabolic model of Nitrospina gracilis 3 211. It holds 3 reactions and 2 genes.
The model file names no subsystems; reactions are grouped by the subsystem or pathway that their identifiers have in BiGG, VMH, KEGG or MetaCyc, so a group may be only a fragment of its pathway.

1. Acyl-CoA dehydrogenase (butanoyl-CoA) (ACOAD1), EC 1.3.99.2
   Crotonoyl-CoA + H+ + NADH → Butanoyl-CoA + NAD+  (cytosol)
   Genes: WP_005007961.1

2. Acyl-CoA dehydrogenase (hexanoyl-CoA) (ACOAD2), EC 1.3.1.44
   H+ + Trans-Hex-2-enoyl-CoA + NADH → Hexanoyl-CoA (n-C6:0CoA) + NAD+  (cytosol)
   Genes: WP_005007961.1

3. Fatty acid  CoA ligase  tetradecanoate (FACOAL140)
   ATP + CoA + Tetradecanoate (n-C14:0) → AMP + Diphosphate + Tetradecanoyl-CoA (n-C14:0CoA)  (cytosol)
   Genes: WP_005011517.1

Genes: WP_005007961.1, WP_005011517.1